Organism: Cucumis sativus
Source: MapMan bin assignment (MapMan store resource 536)

Genes assigned to this bin (1):
- csav3_5g010300

MapMan bin: Protein modification > glycosylation > N-linked glycosylation > dolichol-phosphate-linked oligosaccharide precursor assembly > alpha-1,2-mannosyltransferase (ALG11)
Identifier: 18.1.1.4.5
Parent bin: Protein modification > glycosylation > N-linked glycosylation > dolichol-phosphate-linked oligosaccharide precursor assembly
